Pathway: Phenylalanine metabolism - Halosimplex rubrum
KEGG pathway hrr00360
Organism: Halosimplex rubrum (Prokaryotes > Archaea > Methanobacteriota > Halosimplex)
The steps and any description are KEGG's general ones. This genome's genes are matched to them by orthology.
Class: Metabolism > Amino acid metabolism

Reactions:
4-Hydroxy-2-oxopentanoate => Acetaldehyde. Acetaldehyde + Pyruvate <=> 4-Hydroxy-2-oxopentanoate (R00750, EC 4.1.3.39). Catalysed by 4-hydroxy 2-oxovalerate aldolase: HZS55_11540.
(3S)-3-Hydroxyadipyl-CoA => 3-Oxoadipyl-CoA. (3S)-3-Hydroxyadipyl-CoA + NAD+ <=> 3-Oxoadipyl-CoA + NADH + H+ (R06941, EC 1.1.1.157). Catalysed by 3-hydroxybutyryl-CoA dehydrogenase: HZS55_09665, HZS55_18650.
Phenylpyruvate <=> L-Phenylalanine. L-Phenylalanine + 2-Oxoglutarate <=> Phenylpyruvate + L-Glutamate (R00694, EC 2.6.1.1, 2.6.1.9). Catalysed by aspartate aminotransferase: HZS55_10520, HZS55_20615; histidinol-phosphate aminotransferase: HZS55_15285.
L-Phenylalanine => 2-Phenylacetamide. L-Phenylalanine + Oxygen <=> 2-Phenylacetamide + CO2 (R00698, EC 1.11.1.21). Catalysed by catalase-peroxidase: katG (HZS55_22215).
